Clusters of the STRING functional association network
Organism: Thermotoga maritima MSB8
Each line gives the genes, then the name.

TM_0524, miaA, hfq, hflX, TM_0529 -> Mixed, incl. LSM domain superfamily, and Heavy-metal-associated domain
TM_0106, TM_0107, TM_0109, TM_0110, TM_0111, TM_0112, TM_0113, TM_0114, rbsA1, xylB, TM_0275, TM_0299, TM_0955, rbsA2, TM_0957, TM_0958, rbsD, TM_0961, TM_0962, TM_1131, TM_1132, TM_1133, TM_1134, TM_1135, TM_1136, TM_1137, TM_1138, TM_1139, TM_1140, TM_1141, TM_1142, TM_1439, xylA, TM_1856 -> Mixed, incl. Periplasmic binding protein-like I, and ABC transporter, permease
TM_0106, TM_0107, TM_0109, TM_0110, TM_0111, TM_0112, TM_0113, TM_0114, rbsA1, xylB, TM_0275, TM_0299, TM_0955, rbsA2, TM_0957, TM_0958, rbsD, TM_0961, TM_0962, TM_1439, xylA, TM_1856 -> Mixed, incl. Periplasmic binding protein-like I, and Pentose catabolic process
TM_0112, TM_0114, rbsA1, TM_0275, TM_0299, TM_0955, rbsA2, TM_0957, TM_0958, rbsD, TM_1856 -> Periplasmic binding protein-like I, and Sugar transport
TM_0112, TM_0114, rbsA1, TM_0955, rbsA2, TM_0958 -> Sugar transport, and Periplasmic binding protein
TM_0107, TM_0109, TM_0110, TM_0111, TM_0113 -> Mixed, incl. Protein MJ0674-like, and Crp-type HTH domain
obg, rsfS, mnmG, mnmE, rsmG, TM_0848, engB -> GTP binding domain, and MnmG, N-terminal domain
TM_1131, TM_1132, TM_1133, TM_1134, TM_1135, TM_1136, TM_1137, TM_1138, TM_1139, TM_1140, TM_1141, TM_1142 -> Mixed, incl. Branched-chain amino acid transport, and L-aspartate:2-oxoglutarate aminotransferase activity
TM_1135, TM_1136, TM_1137, TM_1138, TM_1139 -> Branched-chain amino acid transport, and Branched-chain amino acid ATP-binding cassette transporter, C-terminal
TM_0309, TM_0311, TM_0312, TM_0313, norM, TM_0816, TM_0817, TM_0820, TM_1005, TM_1006, TM_1009, TM_1010, TM_1296, TM_1297, TM_1700, TM_1701, TM_1702, TM_1743 -> Mixed, incl. NADP-dependent oxidoreductase domain, and Xenobiotic transport
TM_1005, TM_1006, TM_1009, TM_1010, TM_1296, TM_1297, TM_1743 -> Aldo/keto reductase family, and RNA-DNA hybrid ribonuclease activity
norM, TM_0816, TM_0817, TM_0820, TM_1700, TM_1701, TM_1702 -> Mixed, incl. Xenobiotic transport, and MarR-type HTH domain
TM_0042, TM_0043, TM_0044, TM_0045, TM_0387, TM_0388, TM_0389, TM_0763, TM_0764, TM_0765, TM_0766, TM_0767, TM_1026, TM_1027, TM_1028, TM_1029, TM_1030, TM_1254, TM_1256, TM_1298, TM_1299, TM_1300, TM_1301, TM_1302, TM_1303, TM_1304, TM_1305, TM_1306, TM_1307, TM_1308, TM_1309, TM_1310, TM_1402, TM_1403, TM_1404, TM_1405 -> Mixed, incl. ABC transporters, and Peptidase M24
TM_0387, TM_0388, TM_0389, TM_0763, TM_0764, TM_0765, TM_0766, TM_0767, TM_1026, TM_1027, TM_1028, TM_1029, TM_1030, TM_1298, TM_1299, TM_1300, TM_1301, TM_1302, TM_1303, TM_1304, TM_1305, TM_1306, TM_1307, TM_1308, TM_1309, TM_1310, TM_1402, TM_1403, TM_1404, TM_1405 -> Mixed, incl. ABC-2 type transporter, and ABC transporters
TM_0387, TM_0388, TM_0389, TM_0765, TM_1298, TM_1299, TM_1300, TM_1301, TM_1302, TM_1303, TM_1304, TM_1305, TM_1306, TM_1307, TM_1308, TM_1309, TM_1310, TM_1402, TM_1403, TM_1404, TM_1405 -> Mixed, incl. ABC-2 type transporter, and ABC-2 transporter
TM_0765, TM_1301, TM_1302, TM_1303, TM_1304, TM_1305, TM_1306, TM_1307, TM_1308, TM_1309, TM_1310 -> Mixed, incl. ABC-2 type transporter, and Nitrogen fixation
TM_1301, TM_1303, TM_1304, TM_1305, TM_1306 -> ABC-2 type transporter, and Nitrogen fixation
TM_0387, TM_0388, TM_0389, TM_1402, TM_1403, TM_1404, TM_1405 -> Mixed, incl. ABC-2 transporter, and Organic cation transport
TM_1026, TM_1027, TM_1028, TM_1029, TM_1030 -> Mixed, incl. ABC-2 family transporter protein, and DNA-binding HTH domain, TetR-type
TM_0042, TM_0043, TM_0044, TM_0045, TM_1254, TM_1256 -> Mixed, incl. ABC transporter transmembrane region, and Peptidase M24
TM_0615, TM_0616, TM_0617, TM_0785, TM_0786, thi4, thiC, TM_0789, thiDN, queF, TM_0792, TM_0793, TM_0794, TM_1311, TM_1312, TM_1313, TM_1314, TM_1315, TM_1316, TM_1317, TM_1319, TM_1321, TM_1322, TM_1323, TM_1324, TM_1325, TM_1326, TM_1327, TM_1328, TM_1329, TM_1330, TM_1331 -> Mostly uncharacterized, incl. TTHA1013/TTHA0281-like, and Thiamine biosynthesis
TM_0785, TM_0786, thi4, thiC, TM_0789, thiDN, queF, TM_0792, TM_0793, TM_0794, TM_1324, TM_1325, TM_1326, TM_1327, TM_1328, TM_1329, TM_1330, TM_1331 -> Mixed, incl. Thiamine biosynthesis, and Nitrogen fixation
TM_0854, rbfA, truB, TM_0857, TM_0858, secD, secF -> Mixed, incl. Protein-export membrane protein SecD/SecF, bacterial, and PUA domain
thi4, thiC, thiDN, queF, TM_0792 -> Thiamine biosynthesis, and Queuosine salvage
TM_0793, TM_1324, TM_1325, TM_1326, TM_1327, TM_1328 -> Mixed, incl. Nitrogen fixation, and ABC-2 family transporter protein
TM_0615, TM_0616, TM_0617, TM_1311, TM_1312, TM_1313, TM_1314, TM_1315, TM_1316, TM_1317, TM_1319, TM_1321, TM_1322, TM_1323 -> Mixed, incl. TTHA1013/TTHA0281-like, and AAA domain
TM_1311, TM_1312, TM_1313, TM_1314, TM_1315, TM_1316, TM_1317, TM_1319 -> Mixed, incl. TTHA1013/TTHA0281-like, and Anaerobic sulphatase maturase, radical SAM
TM_0117, TM_0119, TM_0120, TM_0156, TM_0157, TM_0562, TM_0563, TM_0564, sfsA, TM_0566, TM_0945, TM_0946, TM_1337, TM_1338 -> Mixed, incl. FMN-binding split barrel, and Nitroreductase family
TM_0117, TM_0119, TM_0120, TM_0156, TM_0157 -> Mixed, incl. Nitroreductase family, and Monooxygenase activity
TM_0562, TM_0563, TM_0564, sfsA, TM_0566 -> Mixed, incl. FMN-binding split barrel, and Major Facilitator Superfamily
TM_0005, TM_0006, TM_0007, TM_0008, TM_0229, TM_0230, TM_0369, TM_0370, TM_0618, TM_0796, comB, TM_0978, TM_0979, TM_0980, TM_0981, TM_0982, TM_0983, TM_0984, TM_0985, TM_0986, TM_0987, TM_0988, TM_0989, TM_1011, TM_1012, TM_1013, TM_1014, TM_1406, TM_1407, TM_1408, TM_1409, TM_1410, TM_1411, suhB, TM_1419 -> Mixed, incl. Sulfur relay system, and DNA2/NAM7 helicase-like, C-terminal
TM_0229, TM_0230, TM_0369, TM_0370, TM_0978, TM_0979, TM_0980, TM_0981, TM_0982, TM_0983, TM_0984, TM_0985, TM_0986, TM_0987, TM_0988, TM_0989, TM_1011, TM_1012, TM_1013, TM_1014, suhB, TM_1419 -> Mixed, incl. DsrEFH-like, and TusA-like domain
TM_0978, TM_0979, TM_0980, TM_0981, TM_0982, TM_0983, TM_0984, TM_0985, TM_0986, TM_0987, TM_0988, TM_0989 -> Mixed, incl. DsrEFH-like, and TusA-like domain
TM_0984, TM_0985, TM_0986, TM_0987, TM_0988, TM_0989 -> Mixed, incl. Regulation of hydrolase activity, and DNA methylase, N-6 adenine-specific, conserved site
TM_0979, TM_0980, TM_0981, TM_0982, TM_0983 -> DsrEFH-like, and TusA-like domain
TM_0229, TM_0230, TM_0369, TM_0370, suhB, TM_1419 -> Mixed, incl. Inositol metabolic process, and Membrane transport protein
TM_0005, TM_0006, TM_0007, TM_0008, TM_0618, TM_0796, comB, TM_1406, TM_1407, TM_1408, TM_1409, TM_1410, TM_1411 -> Mixed, incl. DNA2/NAM7 helicase-like, C-terminal, and Enolase-like, C-terminal domain superfamily
TM_1407, TM_1408, TM_1409, TM_1410, TM_1411 -> Mixed, incl. AAA domain, and Domain present in phytochromes and cGMP-specific phosphodiesterases.
TM_0005, TM_0006, TM_0007, TM_0008, TM_0796, comB -> Mixed, incl. AAA domain, and Enolase-like, C-terminal domain superfamily
TM_1459, TM_1462, rnpA, psuG, TM_1465 -> Mixed, incl. Cupin domain, and RNA 5-end processing
